Pyruvate metabolism in Owenweeksia hongkongensis DSM 17368
Subsystem of EMBL GEMs Owenweeksia hongkongensis DSM 17368, a genome-scale metabolic model of Owenweeksia hongkongensis DSM 17368. It holds 3 reactions and 2 genes.
The model file names no subsystems; reactions are grouped by the subsystem or pathway that their identifiers have in BiGG, VMH, KEGG or MetaCyc, so a group may be only a fragment of its pathway.

1. Acetate kinase (ACKr), EC 2.7.2.15
   Acetate + ATP <=> Acetyl phosphate + ADP  (cytosol)
   Genes: WP_014200621.1

2. Acetyl-CoA synthetase (ACS), EC 6.2.1.1
   Acetate + ATP + Coenzyme A => Acetyl-CoA + AMP + Diphosphate  (cytosol)
   Genes: WP_014201957.1

3. D-Lactaldehyde NAD+ oxidoreductase (glutathione-formylating) (LALDO)
   Reduced glutathione + D-Lactaldehyde + Nicotinamide adenine dinucleotide <=> H+ + (R)-S-Lactoylglutathione + Nicotinamide adenine dinucleotide - reduced  (cytosol)

Genes: WP_014200621.1, WP_014201957.1